EMBL GEMs Porphyrobacter donghaensis DSM 16220: Nitrogen metabolism
Organism: Porphyrobacter donghaensis DSM 16220
6 reactions and 5 genes.
The model file names no subsystems; reactions are grouped by the subsystem or pathway that their identifiers have in BiGG, VMH, KEGG or MetaCyc, so a group may be only a fragment of its pathway.

1. Allantoinase (ALLTN), EC 3.5.2.5
   Allantoin + H2O => Allantoate + H+  (cytosol)
   Genes: WP_086607760.1 or WP_086608618.1

2. GLYCL 2 (GLYCL_2), EC 2.1.2.10
   CO2 + 5,10-Methylenetetrahydrofolate + Nicotinamide adenine dinucleotide - reduced + Ammonium => Glycine + Nicotinamide adenine dinucleotide + 5,6,7,8-Tetrahydrofolate  (cytosol)
   Genes: WP_086608629.1

3. Carboxylic acid dissociation (H2CO3D)
   CO2 + H2O <=> Carbonic acid  (cytosol)
   Genes: WP_086609048.1 or WP_086609049.1

4. Nitrate reductase (Menaquinol-8) (periplasm) (NO3R2bpp), EC 1.7.99.4
   Menaquinol 8 [cytosol] + Nitrate [periplasm] => Menaquinone 8 [cytosol] + H2O [periplasm] + Nitrite [periplasm]

5. Nitrite Reductase (Menaquinole-8, periplasm) (NTRIR4pp)
   3 Menaquinol 8 [cytosol] + 2 H+ [periplasm] + Nitrite [periplasm] => 3 Menaquinone 8 [cytosol] + 2 H2O [periplasm] + Ammonium [periplasm]

6. Ureidoglycolate hydrolase (UGLYCH), EC 3.5.3.19
   2 H+ + H2O + (-)-Ureidoglycolate => CO2 + Glyoxylate + 2 Ammonium  (cytosol)